Organism: Solenopsis geminata. Proteins placed by automatic annotation (unreviewed entries).

Member: cytochrome-c oxidase (EC 7.1.1.9). Genes: COI (E3VRT2)
  4 Fe(II)-[cytochrome c] + O2 + 8 H(+)(in) = 4 Fe(III)-[cytochrome c] + 2 H2O + 4 H(+)(out) [RHEA:11436]

Pathway: oxidative phosphorylation (energy metabolism) in Solenopsis geminata.
